# RNA processing > RNA modification > tRNA maturation > threonylcarbamoyl-AMP synthase (SUA5)

Organism: Lotus japonicus
Source: MapMan bin assignment (MapMan store resource 543)

Genes assigned to this bin (2):
- lotjagi1g1v0606500
- lotjagi2g1v0360300

Identifier: 16.2.4.1
Parent bin: RNA processing > RNA modification > tRNA maturation
